Organism: Salvia bowleyana
Source: MapMan bin assignment (PLAZA 5.0)

Genes assigned to this bin (1):
- SalBow6G1240

MapMan bin: Carbohydrate metabolism > starch metabolism > degradation > phosphorylation > phosphoglucan, water dikinase (PWD)
Identifier: 3.2.3.1.2
Parent bin: Carbohydrate metabolism > starch metabolism > degradation > phosphorylation
